Amaryllidacea alkaloids biosynthesis in Paragemmobacter aquarius
Subsystem of Gemmobacter-aquarius (paromita98/RECONSTRUCTION-OF-GENOME-SCALE-METABOLIC-MODEL), a genome-scale metabolic model of Paragemmobacter aquarius. It holds 8 reactions.

1. L-tyrosine carboxy-lyase (tyramine-forming), EC 4.1.1.28, 4.1.1.26, 4.1.1.27
   H+ + L-Tyrosine -> CO2 + Tyramine  (cytosol)
   KEGG R00736; MetaNetX MNXR104990

2. 4-Coumarate:CoA ligase (AMP-forming), EC 6.2.1.12
   ATP + CoA + 4-Coumarate -> PPi + H+ + AMP + 4-Coumaroyl-CoA  (cytosol)
   KEGG R01616; MetaNetX MNXR94998

3. Caffeate:CoA ligase (AMP-forming), EC 6.2.1.12
   ATP + CoA + Caffeate -> PPi + H+ + AMP + Caffeoyl-CoA  (cytosol)
   KEGG R01943; MetaNetX MNXR96446

4. 3,4-Dihydroxy-L-phenylalanine carboxy-lyase, EC 4.1.1.28, 4.1.1.26, 4.1.1.27
   H+ + L-Dopa -> CO2 + Dopamine  (cytosol)
   KEGG R02080; MetaNetX MNXR107302

5. Ferulate:CoA ligase (AMP-forming), EC 6.2.1.34
   ATP + CoA + Ferulate -> PPi + H+ + AMP + Feruloyl-CoA  (cytosol)
   KEGG R02194; MetaNetX MNXR99582

6. Sinapate:CoA ligase (AMP-forming), EC 6.2.1.12
   ATP + CoA + Sinapate -> PPi + H+ + AMP + Sinapoyl-CoA  (cytosol)
   KEGG R02221; MetaNetX MNXR107386

7. trans-Cinnamate:CoA ligase (AMP-forming), EC 6.2.1.12
   ATP + CoA + (E)-Cinnamate -> PPi + H+ + AMP + Cinnamoyl-CoA  (cytosol)
   KEGG R02255; MetaNetX MNXR107411

8. 4-coumarate:CoA ligase (AMP-forming), EC 6.2.1.12
   ATP + CoA + 5-Hydroxyferulate -> PPi + AMP + 5-Hydroxyferuloyl-CoA  (cytosol)
   KEGG R06583; MetaNetX MNXR110369